Solute transport > channels > mechanosensitive cation channel (MCA)
Gossypium hirsutum, MapMan bin assignment (PLAZA 5.0)

Identifier: 24.3.6
Parent bin: Solute transport > channels

Genes assigned to this bin (4):
- Gohir.D11G180100
- Gohir.A02G172800
- Gohir.D03G007100
- Gohir.A11G173100
